Transport, peroxisomal membrane in Aspergillus oryzae
Subsystem of panAsp_v2_187_50_1385 (panAsp-GEM), a genome-scale metabolic model of Aspergillus oryzae. It holds 17 reactions and 5 genes.

- CO2 [peroxisome] <=> CO2 [cytoplasm]. CO2 peroxisomal membrane transport, no gene assigned.
- H2O [peroxisome] <=> H2O [cytoplasm]. H2O peroxisomal membrane transport, no gene assigned.
- oxygen [peroxisome] <=> oxygen [cytoplasm]. O2 peroxisomal membrane transport, no gene assigned.
- isocitrate [cytoplasm] + (S)-malate [peroxisome] => (S)-malate [cytoplasm] + isocitrate [peroxisome]. Isocitrate/malate peroxisomal membrane transport, no gene assigned.
- succinate [peroxisome] <=> succinate [cytoplasm]. Succinate peroxisomal membrane transport, no gene assigned.
- (S)-malate [peroxisome] => (S)-malate [cytoplasm]. Malic acid transport protein, encoded by AO090005000361.
- 5-hydroxyisourate [peroxisome] <=> 5-hydroxyisourate [cytoplasm]. 3-hydroxy-isobutyrate peroxisomal membrane transport, no gene assigned.
- 2-oxoglutarate [peroxisome] => 2-oxoglutarate [cytoplasm]. 2-oxoglutarate peroxisomal membrane transport, no gene assigned.
- allantoate [peroxisome] <=> allantoate [cytoplasm]. Allantoate transporter, encoded by AO090009000507 or AO090003000496.
- urea [peroxisome] <=> urea [cytoplasm]. Urea active transporter, encoded by AO090003001423 or AO090003000854.
- pyruvate [peroxisome] => pyruvate [cytoplasm]. Pyruvate peroxisomal membrane transport, no gene assigned.
- propionyl-CoA [peroxisome] <=> propionyl-CoA [cytoplasm]. Propanoyl-CoA peroxisomal membrane transport, no gene assigned.
- glycoaldehyde [peroxisome] <=> glycoaldehyde [cytoplasm]. Glycoaldehyde peroxisomal membrane transport, no gene assigned.
- oxaloacetate [peroxisome] <=> oxaloacetate [cytoplasm]. Oxaloacetate peroxisomal membrane transport, no gene assigned.
- xanthine [peroxisome] <=> xanthine [cytoplasm]. Xanthine peroxisomal membrane transport, no gene assigned.
- (-)-ureidoglycolate [cytoplasm] => (-)-ureidoglycolate [peroxisome]. Ureidoglycolate peroxisomal membrane transport, no gene assigned.
- hydrogen peroxide [peroxisome] <=> hydrogen peroxide [cytoplasm]. H2O2 peroxisomal membrane transport, no gene assigned.